# Serpentinimonas raichei A1

Carbohydrate-active enzymes of this genome, by CAZy family (locus or protein name [GenBank protein]).
Taxonomy ID: 1458425
Lineage: cellular organisms; Bacteria; Pseudomonadati; Pseudomonadota; Betaproteobacteria; Burkholderiales; Comamonadaceae; Serpentinimonas
Glycoside Hydrolases (GH) in 11 proteins; GlycosylTransferases (GT) in 20 proteins; Carbohydrate Esterases (CE) in 1 proteins; Carbohydrate-Binding Modules (CBM) in 3 proteins

GH3
  SRAA_1705 [BAO81559.1]
GH15
  SRAA_1875 [BAO81729.1]
GH23
  SRAA_0440 [BAO80294.1]
  SRAA_1611 [BAO81465.1]
  SRAA_1745 [BAO81599.1]
  SRAA_1573 [BAO81427.1]
GH23+CBM50
  SRAA_0604 [BAO80458.1]
GH73
  SRAA_0497 [BAO80351.1]
GH102
  SRAA_2251 [BAO82105.1]
GH103
  SRAA_1329 [BAO81183.1]
GHnc
  SRAA_1025 [BAO80879.1]
GT2
  SRAA_0329 [BAO80183.1]
GT2+GT4
  SRAA_0818 [BAO80672.1]
  SRAA_0829 [BAO80683.1]
GT4
  SRAA_0129 [BAO79983.1]
  SRAA_0247 [BAO80101.1]
  SRAA_0568 [BAO80422.1]
  SRAA_0136 [BAO79990.1]
GT19
  SRAA_0735 [BAO80589.1]
GT20
  SRAA_1876 [BAO81730.1]
GT28
  SRAA_2002 (MurG) [BAO81856.1]
GT30
  SRAA_0569 [BAO80423.1]
GT51
  SRAA_1993 [BAO81847.1]
  SRAA_0268 [BAO80122.1]
GT104
  SRAA_0998 [BAO80852.1]
GT119
  SRAA_2003 [BAO81857.1]
  SRAA_1858 [BAO81712.1]
GT121
  SRAA_0328 [BAO80182.1]
  SRAA_0514 [BAO80368.1]
CE11
  SRAA_1996 (LpxC) [BAO81850.1]
CBM50
  SRAA_0174 [BAO80028.1]
  SRAA_1407 [BAO81261.1]